Organism: Photobacterium malacitanum. Proteins placed by automatic annotation (unreviewed entries).

Sub-pathway: menaquinol from 1,4-dihydroxy-2-naphthoate
Step 1 of 2: 1,4-dihydroxy-2-naphthoate polyprenyltransferase (EC 2.5.1.74). Genes: menA (PMAL9190_02739, A0A1Y6MKI0)
  an all-trans-polyprenyl diphosphate + 1,4-dihydroxy-2-naphthoate + H(+) = a 2-demethylmenaquinol + CO2 + diphosphate [RHEA:26478]
Step 2 of 2: demethylmenaquinone methyltransferase (EC 2.1.1.163); 2-methoxy-6-polyprenyl-1,4-benzoquinol methylase (EC 2.1.1.201). Genes: ubiE_2 (PMAL9190_03851, A0A1Y6MUR5)
  a 2-demethylmenaquinol + S-adenosyl-L-methionine = a menaquinol + S-adenosyl-L-homocysteine + H(+) [RHEA:42640]
  a 2-methoxy-6-(all-trans-polyprenyl)benzene-1,4-diol + S-adenosyl-L-methionine = a 5-methoxy-2-methyl-3-(all-trans-polyprenyl)benzene-1,4-diol + S-adenosyl-L-homocysteine + H(+) [RHEA:28286]

Not placed at a step:
Member: o-succinylbenzoate synthase (EC 4.2.1.113). Genes: menC (PMAL9190_02040, A0A1Y6MIR5)
  (1R,6R)-6-hydroxy-2-succinyl-cyclohexa-2,4-diene-1-carboxylate = 2-succinylbenzoate + H2O [RHEA:10196]
Member: isochorismate synthase (EC 5.4.4.2). Genes: menF (PMAL9190_02037, A0A1Y6MGB9)
  chorismate = isochorismate [RHEA:18985]
Member: 2-succinyl-5-enolpyruvyl-6-hydroxy-3-cyclohexene-1-carboxylic-acid synthase (EC 2.2.1.9). Genes: menD (PMAL9190_02038, A0A1Y6MIP8)
  isochorismate + 2-oxoglutarate + H(+) = 5-enolpyruvoyl-6-hydroxy-2-succinyl-cyclohex-3-ene-1-carboxylate + CO2 [RHEA:25593]
Member: 2-succinyl-6-hydroxy-2,4-cyclohexadiene-1-carboxylate synthase (EC 4.2.99.20). Genes: menH (PMAL9190_02039, A0A1Y6MID5)
  5-enolpyruvoyl-6-hydroxy-2-succinyl-cyclohex-3-ene-1-carboxylate = (1R,6R)-6-hydroxy-2-succinyl-cyclohexa-2,4-diene-1-carboxylate + pyruvate [RHEA:25597]
Member: 1,4-dihydroxy-2-naphthoyl-CoA synthase (EC 4.1.3.36). Genes: menB (PMAL9190_00339, A0A1Y6M8I7)
  2-succinylbenzoyl-CoA + H(+) = 1,4-dihydroxy-2-naphthoyl-CoA + H2O [RHEA:26562]

Pathway: menaquinone biosynthesis (quinol/quinone metabolism) in Photobacterium malacitanum.
